Organism: Oryza sativa ssp. japonica
Source: MapMan bin assignment (PLAZA 5.0)

Genes assigned to this bin (3):
- LOC4330513 (AT-rich interactive domain-containing protein 5)
- LOC4335051 (AT-rich interactive domain-containing protein 2)
- LOC4341551 (AT-rich interactive domain-containing protein 6)

MapMan bin: RNA biosynthesis > transcriptional regulation > transcription factor (ARID)
Identifier: 15.5.25
Parent bin: RNA biosynthesis > transcriptional regulation
